Organism: Mycobacterium botniense. Proteins placed by automatic annotation (unreviewed entries).

Member: diacylglycerol O-acyltransferase (EC 2.3.1.20). Genes: tgs3 (MBOT_02500, A0A7I9XSB2), tgs1 (MBOT_03720, A0A7I9XUM7), tgs2 (MBOT_14420, A0A7I9XWD4), MBOT_26440 (A0A7I9XZR1), MBOT_28590 (A0A7I9Y0D7)
  an acyl-CoA + a 1,2-diacyl-sn-glycerol = a triacyl-sn-glycerol + CoA [RHEA:10868]

Pathway: triacylglycerol biosynthesis (glycerolipid metabolism) in Mycobacterium botniense.
